One subsystem of EMBL GEMs Brevibacterium mcbrellneri ATCC 49030, a genome-scale metabolic model of Brevibacterium mcbrellneri ATCC 49030: 3 reactions and 2 genes.
The model file names no subsystems; reactions are grouped by the subsystem or pathway that their identifiers have in BiGG, VMH, KEGG or MetaCyc, so a group may be only a fragment of its pathway.

- CTP + H+ + H2O → Ammonium + UTP in the cytosol. DCTP deaminase (EC 3.5.4.13), encoded by WP_005882765.1.
- Cytidine + ITP → CMP + H+ + IDP in the cytosol. ITP:cytidine 5'-phosphotransferase (EC 2.7.1.48), encoded by WP_005882641.1.
- ITP + Uridine → H+ + IDP + UMP in the cytosol. Uridine kinase (ITP:Uridine) (EC 2.7.1.48), encoded by WP_005882641.1.

Subsystem: Pyrimidine metabolism